Pathway: One carbon pool by folate - Pyrus communis (pear)
KEGG pathway pcox00670
Organism: Pyrus communis (pear) (Eukaryotes > Plants > Eudicots > Rose family)
Derived from the reference map by orthology, which does not show that the pathway is active here.
Only part of this genome's gene assignments is listed here.
Class: Metabolism > Metabolism of cofactors and vitamins

[Betaine biosynthesis, choline => betaine (module M00555, complete in this genome)]
Step 1: Choline => Betaine aldehyde. Choline + Oxygen + 2 Reduced ferredoxin + 2 H+ <=> Betaine aldehyde + 2 H2O + 2 Oxidized ferredoxin (R07409, EC 1.14.15.7). Catalysed by choline monooxygenase: 137736842.
Step 2: Betaine aldehyde => Betaine. Betaine aldehyde + NAD+ + H2O <=> Betaine + NADH + 2 H+ (R02565, EC 1.2.1.8). Catalysed by betaine-aldehyde dehydrogenase: 137712633. Alternatively: Betaine aldehyde + NADP+ + H2O <=> Betaine + NADPH + 2 H+ (R02566, EC 1.2.1.8). Catalysed by betaine-aldehyde dehydrogenase: 137712633.

[Further reactions]
5,10-Methylenetetrahydrofolate => 5-Methyltetrahydrofolate. 5-Methyltetrahydrofolate + NAD+ <=> 5,10-Methylenetetrahydrofolate + NADH + H+ (R07168, EC 1.5.1.54). Catalysed by methylenetetrahydrofolate reductase (NADH): 137717516.
5,10-Methenyltetrahydrofolate => Tetrahydrofolate. 5'-Phosphoribosylglycinamide + 5,10-Methenyltetrahydrofolate + H2O <=> 5'-Phosphoribosyl-N-formylglycinamide + Tetrahydrofolate (R04326, EC 2.1.2.2). Catalysed by phosphoribosylglycinamide formyltransferase: 137730185.
10-Formyltetrahydrofolate => Tetrahydrofolate. 10-Formyltetrahydrofolate + H2O <=> Formate + Tetrahydrofolate (R00944, EC 3.5.1.10). Catalysed by formyltetrahydrofolate deformylase: 137711159.
10-Formyltetrahydrofolate <=> Tetrahydrofolate. 10-Formyltetrahydrofolate + 5'-Phosphoribosylglycinamide <=> Tetrahydrofolate + 5'-Phosphoribosyl-N-formylglycinamide (R04325, EC 2.1.2.2). Catalysed by phosphoribosylglycinamide formyltransferase: 137730185.

[Modules complete in this genome]
Betaine biosynthesis, choline => betaine (M00555)
